Organism: Modestobacter marinus BC501, genome GCF_000306785.1 (Actinomycetota); 5 of 12 orthologous groups of one pathway present.

- CpaB, Flp/Tad pilus assembly protein CpaB/RcpC (COG3745): MODMU_RS04430 (WP_041794950.1, 216 aa), MODMU_RS06400 (WP_051143935.1, 234 aa), MODMU_RS18100 (WP_231851676.1, 191 aa)
- CpaE, Flp/Tad pilus assembly ATPase CpaE/TadZ, contains N-terminal REC/TadZ_N domain (COG4963): MODMU_RS06395 (WP_014739382.1, 392 aa), MODMU_RS08040 (WP_014739717.1, 269 aa), MODMU_RS14980 (WP_014741148.1, 260 aa), MODMU_RS22105 (WP_014742615.1, 426 aa)
- CpaF, Flp/Tad pilus assembly ATPase CpaF/TadA (COG4962): MODMU_RS05845 (WP_041796023.1, 409 aa), MODMU_RS06390 (WP_014739381.1, 489 aa), MODMU_RS08045 (WP_231851806.1, 448 aa), MODMU_RS14975 (WP_231851643.1, 465 aa), MODMU_RS29000 (WP_014738742.1, 383 aa)
- TadB, Flp/Tad pilus assembly platform protein TadB (COG4965): MODMU_RS03285 (WP_231851755.1, 269 aa), MODMU_RS05850 (WP_083869674.1, 288 aa), MODMU_RS05855 (WP_041794998.1, 313 aa), MODMU_RS06385 (WP_014739380.1, 313 aa), MODMU_RS08050 (WP_014739719.1, 299 aa), MODMU_RS14960 (WP_231851642.1, 210 aa), MODMU_RS18085 (WP_231851674.1, 230 aa)
- TadC, Flp/Tad pilus assembly platform protein TadC (COG2064): MODMU_RS03290 (WP_014738744.1, 248 aa), MODMU_RS06380 (WP_014739379.1, 296 aa), MODMU_RS14955 (WP_014741145.1, 303 aa)
Not found in this genome: CpaA (COG4960), CpaC (COG4964), Flp (COG3847), RcpB (COG6008), TadD (COG5010), TadE (COG4961), TadF (COG6007)

Pathway or system: Flp/Tad pili.
